Organism: Chlamydomonas reinhardtii
Source: MapMan bin assignment (PLAZA 5.0)

Component (1):
CHLRE_03g154500v5

Component (1):
- CHLRE_07g327000v5 (uncharacterized protein)

MapMan bin: Vesicle trafficking > post-Golgi trafficking > vesicle tethering > RAB5-RAB7-dependent pathway > MON1-CCZ1 RAB7 nucleotide exchange factor complex
Identifier: 22.3.4.5.5
Parent bin: Vesicle trafficking > post-Golgi trafficking > vesicle tethering > RAB5-RAB7-dependent pathway
Child terms with annotated genes: Vesicle trafficking > post-Golgi trafficking > vesicle tethering > RAB5-RAB7-dependent pathway > MON1-CCZ1 RAB7 nucleotide exchange factor complex > component MON1/SAND (1); Vesicle trafficking > post-Golgi trafficking > vesicle tethering > RAB5-RAB7-dependent pathway > MON1-CCZ1 RAB7 nucleotide exchange factor complex > component CCZ1 (1)
